Organism: Thellungiella parvula
Source: PlantRegMap
Method: promoter motif matches that lie in conserved elements or pass the FunTFBS conservation filter

Targets with a functional binding site (FunTFBS) (9):
Tp5g34390, Tp5g30240, Tp6g01160, Tp5g31230, Tp3g17930, Tp5g28920, Tp5g05740, Tp5g13330, Tp5g24470

Targets with a motif in a conserved element (14):
Tp1g21740, Tp1g39310, Tp2g02130, Tp2g11420, Tp2g29040, Tp3g07090, Tp3g12370, Tp3g12380, Tp4g11180, Tp4g18330, Tp5g02520, Tp5g10730, Tp7g19310, Tp7g35200

Regulon: Tp_un0030_008 targets
